Glycerophospholipid metabolism - Epinephelus lanceolatus (giant grouper)
KEGG pathway ely00564
Organism: Epinephelus lanceolatus (giant grouper) (Eukaryotes > Animals > Fishes > other Teleostei)
Genes are placed on KEGG's reference pathway by orthology. The organism may not use every step.
Class: Metabolism > Lipid metabolism

Phosphatidylcholine (PC) biosynthesis, choline => PC (module M00090, complete in this genome):
1) Choline => Choline phosphate. ATP + Choline <=> ADP + Choline phosphate (R01021, EC 2.7.1.32). Catalysed by choline/ethanolamine kinase: chka (117262201), chkb (117262653).
2) Choline phosphate => CDP-choline. CTP + Choline phosphate <=> Diphosphate + CDP-choline (R01890, EC 2.7.7.15). Catalysed by choline-phosphate cytidylyltransferase: 117264054, pcyt1ba (117264424), pcyt1aa (117272314).
3) CDP-choline => Phosphatidylcholine. CDP-choline + 1,2-Diacyl-sn-glycerol <=> CMP + Phosphatidylcholine (R01321, EC 2.7.8.2). Catalysed by diacylglycerol cholinephosphotransferase: chpt1 (117249426); choline/ethanolamine phosphotransferase: cept1b (117256928).

Phosphatidylcholine (PC) biosynthesis, PE => PC (module M00091, complete in this genome):
1) Phosphatidylethanolamine => Phosphatidyl-N-methylethanolamine. S-Adenosyl-L-methionine + Phosphatidylethanolamine <=> S-Adenosyl-L-homocysteine + Phosphatidyl-N-methylethanolamine (R02056, EC 2.1.1.17). Catalysed by phosphatidylethanolamine/phosphatidyl-N-methylethanolamine N-methyltransferase: pemt (117246667).
2) Phosphatidyl-N-methylethanolamine => Phosphatidyl-N-dimethylethanolamine. S-Adenosyl-L-methionine + Phosphatidyl-N-methylethanolamine <=> S-Adenosyl-L-homocysteine + Phosphatidyl-N-dimethylethanolamine (R03424, EC 2.1.1.71). Catalysed by phosphatidylethanolamine/phosphatidyl-N-methylethanolamine N-methyltransferase: pemt.
3) Phosphatidyl-N-dimethylethanolamine => Phosphatidylcholine. S-Adenosyl-L-methionine + Phosphatidyl-N-dimethylethanolamine <=> S-Adenosyl-L-homocysteine + Phosphatidylcholine (R01320, EC 2.1.1.71). Catalysed by phosphatidylethanolamine/phosphatidyl-N-methylethanolamine N-methyltransferase: pemt.

Phosphatidylethanolamine (PE) biosynthesis, ethanolamine => PE (module M00092, complete in this genome):
1) Ethanolamine => Ethanolamine phosphate. ATP + Ethanolamine <=> ADP + Ethanolamine phosphate (R01468, EC 2.7.1.82). Catalysed by ethanolamine kinase: etnk1 (117249005), etnk2 (117256208), 117261913; choline/ethanolamine kinase: chka, chkb.
2) Ethanolamine phosphate => CDP-ethanolamine. CTP + Ethanolamine phosphate <=> Diphosphate + CDP-ethanolamine (R02038, EC 2.7.7.14). Catalysed by ethanolamine-phosphate cytidylyltransferase: pcyt2 (117255935), 117269046.
3) CDP-ethanolamine => Phosphatidylethanolamine. CDP-ethanolamine + 1,2-Diacyl-sn-glycerol <=> CMP + Phosphatidylethanolamine (R02057, EC 2.7.8.1). Catalysed by ethanolaminephosphotransferase: selenoi (117270958); choline/ethanolamine phosphotransferase: cept1b.

Phosphatidylethanolamine (PE) biosynthesis, PA => PS => PE (module M00093, partly present):
1) Phosphatidate => CDP-diacylglycerol. CTP + Phosphatidate <=> Diphosphate + CDP-diacylglycerol (R01799, EC 2.7.7.41). Catalysed by phosphatidate cytidylyltransferase: cds2 (117252676), cds1 (117252798).
2) CDP-diacylglycerol => Phosphatidylserine. Reaction R01800. No gene is listed for this step.
3) Phosphatidylserine => Phosphatidylethanolamine. Phosphatidylserine <=> Phosphatidylethanolamine + CO2 (R02055, EC 4.1.1.65). Catalysed by phosphatidylserine decarboxylase: pisd (117269991).

Further reactions:
Choline => Acetylcholine. Acetyl-CoA + Choline <=> CoA + Acetylcholine (R01023, EC 2.3.1.6). Catalysed by choline O-acetyltransferase: chatb (117246700), chata (117248790).
Acetylcholine => Choline. Acetylcholine + H2O <=> Choline + Acetate (R01026, EC 3.1.1.7). Catalysed by acetylcholinesterase: ache (117245775), 117249433.
Choline phosphate => Choline. Choline phosphate + H2O <=> Choline + Orthophosphate (R06871, EC 3.1.3.75). Catalysed by phosphoethanolamine/phosphocholine phosphatase: 117260115, phospho1 (117268461).
Phosphatidylcholine => Phosphatidate. Phosphatidylcholine + H2O <=> Phosphatidate + Choline (R01310, EC 3.1.4.4). Catalysed by phospholipase D1/2: pld1b (117264819), pld1a (117266952), pld2 (117268540); phospholipase D3/4: pld3 (117259131), pld7 (117261127), pld4 (117267024).
Phosphatidate => 1,2-Diacyl-sn-glycerol. Phosphatidate + H2O <=> 1,2-Diacyl-sn-glycerol + Orthophosphate (R02239, EC 3.1.3.4). Catalysed by phospholipid phosphatase: 117251873, plpp2b (117254096), plpp3 (117254211), 117255053, plpp2a (117267528), ppap2d (117268905), plpp1a (117269630), 117272018; phosphatidate phosphatase LPIN: lpin1a (117256038), zgc:123305 (117256388), 117264279, lpin1b (117270288), lpin2 (117272002); diacylglycerol diphosphate phosphatase / phosphatidate phosphatase: plpp4 (117247874), plpp5 (117252065).
1,2-Diacyl-sn-glycerol => Phosphatidate. ATP + 1,2-Diacyl-sn-glycerol <=> ADP + Phosphatidate (R02240, EC 2.7.1.107). Catalysed by diacylglycerol kinase (ATP): 117245777, dgki (117249429), dgkza (117249896), dgkh (117251250), dgkg (117251683), dgke (117255356), dgkab (117256232), dgkaa (117258561), dgkd (117259631), dgkq (117261231), dgkzb (117262473), dgkb (117266449).
Phosphatidylcholine => 1-Acyl-sn-glycero-3-phosphocholine. Phosphatidylcholine + H2O <=> 1-Acyl-sn-glycero-3-phosphocholine + Fatty acid (R01315, EC 3.1.1.4). Catalysed by secretory phospholipase A2: pla2g12b (117248811), pla2g12a (117250978), 117252739, 117252894, pla2g1b (117252896), 117255007, proca1 (117259417), pla2g10 (117268647), pla2g3 (117269526), 117270055, 117270150; phospholipase B1, membrane-associated: 117270442; cytosolic phospholipase A2: pla2g4ab (117254190), 117268534; calcium-independent phospholipase A2: pla2g6 (117255594); HRAS-like suppressor 3: 117266911.
1-Acyl-sn-glycero-3-phosphocholine => Phosphatidylcholine. Acyl-CoA + 1-Acyl-sn-glycero-3-phosphocholine <=> CoA + Phosphatidylcholine (R01318, EC 2.3.1.23). Catalysed by lysophosphatidylcholine acyltransferase / lyso-PAF acetyltransferase: lpcat2 (117258177), lpcat1 (117263772), 117265283; lysophospholipid acyltransferase: lpcat4 (117272752); lysophospholipid acyltransferase 5: lpcat3 (117265231).
Phosphatidylcholine => 2-Acyl-sn-glycero-3-phosphocholine. Phosphatidylcholine + H2O <=> 2-Acyl-sn-glycero-3-phosphocholine + Fatty acid (R01316, EC 3.1.1.32). Catalysed by HRAS-like suppressor 3: 117266911.
Phosphatidylcholine => 1-Acyl-sn-glycero-3-phosphocholine. Phosphatidylcholine + Sterol <=> 1-Acyl-sn-glycero-3-phosphocholine + Steryl ester (R02114, EC 2.3.1.43). Catalysed by lecithin-cholesterol acyltransferase: lcat (117261658).
1-Acyl-sn-glycero-3-phosphocholine => sn-Glycero-3-phosphocholine. 1-Acyl-sn-glycero-3-phosphocholine + H2O <=> sn-Glycero-3-phosphocholine + Fatty acid (R02746, EC 3.1.1.5). Catalysed by lysophospholipase I: lypla1 (117264732); lysophospholipase III: pla2g15 (117262418); phospholipase B1, membrane-associated: 117270442; lysophospholipid hydrolase: pnpla7b (117252703), pnpla6 (117254921), pnpla7a (117269924).
sn-Glycero-3-phosphocholine => sn-Glycerol 3-phosphate + Choline. sn-Glycero-3-phosphocholine + H2O <=> Choline + sn-Glycerol 3-phosphate (R01030, EC 3.1.4.2). Catalysed by glycerophosphocholine phosphodiesterase GPCPD1: gpcpd1 (117270643); glycerophosphocholine phosphodiesterase: gdpd5b (117259578).
sn-Glycerol 3-phosphate <=> Glycerone phosphate. sn-Glycerol 3-phosphate + NAD+ <=> Glycerone phosphate + NADH + H+ (R00842, EC 1.1.1.8). Catalysed by glycerol-3-phosphate dehydrogenase (NAD+): 117258704.
Glycerone phosphate => Acylglycerone phosphate. Acyl-CoA + Glycerone phosphate <=> CoA + Acylglycerone phosphate (R01013, EC 2.3.1.42). Catalysed by glyceronephosphate O-acyltransferase: gnpat (117270889), gnpat2 (117271117).
1-Acyl-sn-glycerol 3-phosphate => Phosphatidate. Phosphatidate + CoA <=> 1-Acyl-sn-glycerol 3-phosphate + Acyl-CoA (R02241, EC 2.3.1.51). Catalysed by lysophosphatidate acyltransferase: agpat2 (117270009); lysocardiolipin and lysophospholipid acyltransferase: lclat1 (117266722); lysophospholipid acyltransferase 1/2: mboat1 (117266527), mboat2a (117267290), mboat2b (117270966); lysophosphatidic acid acyltransferase / lysophosphatidylinositol acyltransferase: agpat4 (117248814), agpat3 (117251266); lysophosphatidiate acyltransferase: agpat5 (117248606).
sn-Glycerol 3-phosphate <=> Glycerone phosphate. sn-Glycerol 3-phosphate + FAD <=> Glycerone phosphate + FADH2 (R00848, EC 1.1.5.3). Catalysed by glycerol-3-phosphate dehydrogenase: gpd2 (117250028).
sn-Glycerol 3-phosphate => 1-Acyl-sn-glycerol 3-phosphate. sn-Glycerol 3-phosphate + Acyl-CoA <=> 1-Acyl-sn-glycerol 3-phosphate + CoA (R00851, EC 2.3.1.15). Catalysed by glycerol-3-phosphate O-acyltransferase 1/2: gpam (117247225), gpat2 (117252360); glycerol-3-phosphate O-acyltransferase 3/4: agpat9l (117251905), 117252914, gpat4 (117269453), gpat3 (117269795).
CDP-glycerol => sn-Glycerol 3-phosphate. CDP-glycerol + H2O <=> CMP + sn-Glycerol 3-phosphate (R00855, EC 3.6.1.16). Catalysed by manganese-dependent ADP-ribose/CDP-alcohol diphosphatase: adprm (117246741).
Phosphatidylcholine => Phosphatidylserine. Phosphatidylcholine + L-Serine <=> Phosphatidylserine + Choline (R07377). Catalysed by phosphatidylserine synthase 1: ptdss1b (117263043), ptdss1a (117266308).
Phosphatidylserine => 2-Acyl-sn-glycero-3-phosphoserine. Phosphatidylserine + H2O <=> 2-Acyl-sn-glycero-3-phosphoserine + Fatty acid (R04034, EC 3.1.1.111, 3.1.1.32). Catalysed by phosphatidylserine sn-1 acylhydrolase: pla1a (117251322); HRAS-like suppressor 3: 117266911.
2-Acyl-sn-glycero-3-phosphocholine => sn-Glycero-3-phosphocholine. 2-Acyl-sn-glycero-3-phosphocholine + H2O <=> sn-Glycero-3-phosphocholine + Fatty acid (R02747, EC 3.1.1.5). Catalysed by lysophospholipase II: lypla2 (117263606); phospholipase B1, membrane-associated: 117270442; lysophospholipid hydrolase: pnpla7b, pnpla6, pnpla7a.
Phosphatidylethanolamine => Phosphatidate. Phosphatidylethanolamine + H2O <=> Ethanolamine + Phosphatidate (R02051, EC 3.1.4.4). Catalysed by phospholipase D1/2: pld1b, pld1a, pld2; phospholipase D3/4: pld3, pld7, pld4.
Phosphatidylethanolamine => Ethanolamine phosphate + 1,2-Diacyl-sn-glycerol. Phosphatidylethanolamine + H2O <=> 1,2-Diacyl-sn-glycerol + Ethanolamine phosphate (R02052, EC 3.1.4.62). Catalysed by ceramide phosphoethanolamine synthase / phosphatidylethanolamine phospholipase C: samd8b (117247171), 117247866.
Ethanolamine phosphate => Acetaldehyde. Ethanolamine phosphate + H2O <=> Acetaldehyde + Ammonia + Orthophosphate (R00748, EC 4.2.3.2). Catalysed by ethanolamine-phosphate phospho-lyase: etnppl (117272760).
Ethanolamine phosphate => N-Methylethanolamine phosphate. S-Adenosyl-L-methionine + Ethanolamine phosphate <=> S-Adenosyl-L-homocysteine + N-Methylethanolamine phosphate (R02037, EC 2.1.1.103). Catalysed by phosphoethanolamine N-methyltransferase: pmt (117253596).
N-Methylethanolamine phosphate => Phosphodimethylethanolamine. S-Adenosyl-L-methionine + N-Methylethanolamine phosphate <=> S-Adenosyl-L-homocysteine + Phosphodimethylethanolamine (R06868, EC 2.1.1.103). Catalysed by phosphoethanolamine N-methyltransferase: pmt.
Phosphodimethylethanolamine => Choline phosphate. S-Adenosyl-L-methionine + Phosphodimethylethanolamine <=> S-Adenosyl-L-homocysteine + Choline phosphate (R06869, EC 2.1.1.103). Catalysed by phosphoethanolamine N-methyltransferase: pmt.
Ethanolamine phosphate => Ethanolamine. Ethanolamine phosphate + H2O <=> Ethanolamine + Orthophosphate (R06870, EC 3.1.3.75). Catalysed by phosphoethanolamine/phosphocholine phosphatase: 117260115, phospho1.
Phosphatidylethanolamine => 1-Acyl-sn-glycero-3-phosphoethanolamine. Phosphatidylethanolamine + H2O <=> 1-Acyl-sn-glycero-3-phosphoethanolamine + Fatty acid (R02053, EC 3.1.1.4). Catalysed by secretory phospholipase A2: pla2g12b, pla2g12a, 117252739, 117252894, pla2g1b, 117255007, proca1, pla2g10, pla2g3, 117270055, 117270150; phospholipase B1, membrane-associated: 117270442; cytosolic phospholipase A2: pla2g4ab, 117268534; calcium-independent phospholipase A2: pla2g6; HRAS-like suppressor 3: 117266911.
1-Acyl-sn-glycero-3-phosphoethanolamine => sn-Glycero-3-phosphoethanolamine. 1-Acyl-sn-glycero-3-phosphoethanolamine + H2O <=> Fatty acid + sn-Glycero-3-phosphoethanolamine (R03416, EC 3.1.1.5). Catalysed by lysophospholipase I: lypla1; phospholipase B1, membrane-associated: 117270442; lysophospholipid hydrolase: pnpla7b, pnpla6, pnpla7a.
sn-Glycero-3-phosphoethanolamine => Ethanolamine + sn-Glycerol 3-phosphate. sn-Glycero-3-phosphoethanolamine + H2O <=> Ethanolamine + sn-Glycerol 3-phosphate (R01470, EC 3.1.4.2). Catalysed by glycerophosphocholine phosphodiesterase GPCPD1: gpcpd1; glycerophosphocholine phosphodiesterase: gdpd5b.
1-Acyl-sn-glycero-3-phosphoethanolamine => Phosphatidylethanolamine. Phosphatidylethanolamine + CoA <=> 1-Acyl-sn-glycero-3-phosphoethanolamine + Acyl-CoA (R04480, EC 2.3.1.23). Catalysed by lysophospholipid acyltransferase: lpcat4; lysophospholipid acyltransferase 5: lpcat3; lysophospholipid acyltransferase 1/2: mboat1, mboat2a, mboat2b.
Phosphatidylethanolamine => 2-Acyl-sn-glycero-3-phosphoethanolamine. Phosphatidylethanolamine + H2O <=> 2-Acyl-sn-glycero-3-phosphoethanolamine + Fatty acid (R02054, EC 3.1.1.32). Catalysed by HRAS-like suppressor 3: 117266911.
2-Acyl-sn-glycero-3-phosphoethanolamine => sn-Glycero-3-phosphoethanolamine. 2-Acyl-sn-glycero-3-phosphoethanolamine + H2O <=> Fatty acid + sn-Glycero-3-phosphoethanolamine (R03417, EC 3.1.1.5). Catalysed by lysophospholipase II: lypla2; phospholipase B1, membrane-associated: 117270442; lysophospholipid hydrolase: pnpla7b, pnpla6, pnpla7a.
Phosphatidylethanolamine => Phosphatidylserine. Phosphatidylethanolamine + L-Serine <=> Phosphatidylserine + Ethanolamine (R07376, EC 2.7.8.29). Catalysed by phosphatidylserine synthase 2: ptdss2 (117262780).
CDP-diacylglycerol => Phosphatidylglycerophosphate. CDP-diacylglycerol + sn-Glycerol 3-phosphate <=> CMP + Phosphatidylglycerophosphate (R01801, EC 2.7.8.5). Catalysed by CDP-diacylglycerol---glycerol-3-phosphate 3-phosphatidyltransferase: pgs1 (117246670).
CDP-diacylglycerol + Phosphatidylglycerol => Cardiolipin. Phosphatidylglycerol + CDP-diacylglycerol <=> Cardiolipin + CMP (R02030, EC 2.7.8.41). Catalysed by cardiolipin synthase (CMP-forming): crls1 (117262242).
Monolysocardiolipin => Cardiolipin. Acyl-CoA + Monolysocardiolipin <=> CoA + Cardiolipin (R09037, EC 2.3.1.-). Catalysed by monolysocardiolipin acyltransferase: tafazzin (117258542); lysocardiolipin and lysophospholipid acyltransferase: lclat1.
CDP-diacylglycerol => 1-Phosphatidyl-D-myo-inositol. CDP-diacylglycerol + myo-Inositol <=> CMP + 1-Phosphatidyl-D-myo-inositol (R01802, EC 2.7.8.11). Catalysed by CDP-diacylglycerol--inositol 3-phosphatidyltransferase: cdipt (117269042).
1-Acylglycerophosphoinositol => 1-Phosphatidyl-D-myo-inositol. Acyl-CoA + 1-Acylglycerophosphoinositol <=> CoA + 1-Phosphatidyl-D-myo-inositol (R09034, EC 2.3.1.-). Catalysed by lysocardiolipin and lysophospholipid acyltransferase: lclat1; lysophospholipid acyltransferase 7: mboat7 (117265617); lysophosphatidic acid acyltransferase / lysophosphatidylinositol acyltransferase: agpat4, agpat3.
1-Acyl-sn-glycero-3-phosphoserine => Phosphatidylserine. Acyl-CoA + 1-Acyl-sn-glycero-3-phosphoserine <=> CoA + Phosphatidylserine (R09035, EC 2.3.1.-). Catalysed by lysophospholipid acyltransferase: lpcat4; lysophospholipid acyltransferase 5: lpcat3; lysophospholipid acyltransferase 1/2: mboat1, mboat2a, mboat2b.
1-Acyl-sn-glycero-3-phosphoglycerol => Phosphatidylglycerol. Acyl-CoA + 1-Acyl-sn-glycero-3-phosphoglycerol <=> CoA + Phosphatidylglycerol (R09036, EC 2.3.1.-). Catalysed by lysophosphatidylcholine acyltransferase / lyso-PAF acetyltransferase: lpcat2, lpcat1, 117265283; lysophospholipid acyltransferase: lpcat4; lysocardiolipin and lysophospholipid acyltransferase: lclat1; lysophosphatidylglycerol acyltransferase 1: lpgat1 (117270831).

Modules complete in this genome:
Phosphatidylcholine (PC) biosynthesis, choline => PC (M00090)
Phosphatidylcholine (PC) biosynthesis, PE => PC (M00091)
Phosphatidylethanolamine (PE) biosynthesis, ethanolamine => PE (M00092)
